Lipoic acid metabolism - Enterobacter pasteurii
KEGG pathway ept00785
Organism: Enterobacter pasteurii (Prokaryotes > Bacteria > Enterobacteria > Enterobacter)
The steps and any description are KEGG's general ones. This genome's genes are matched to them by orthology.
Class: Metabolism > Metabolism of cofactors and vitamins

Pyruvate oxidation, pyruvate => acetyl-CoA (module M00307, complete in this genome)
1) Pyruvate + Thiamin diphosphate => 2-(alpha-Hydroxyethyl)thiamine diphosphate. Pyruvate + Thiamin diphosphate <=> 2-(alpha-Hydroxyethyl)thiamine diphosphate + CO2 (R00014, EC 1.2.4.1). Catalysed by pyruvate dehydrogenase E1 component: aceE (HWQ17_08780).
2) 2-(alpha-Hydroxyethyl)thiamine diphosphate + Enzyme N6-(lipoyl)lysine <=> [Dihydrolipoyllysine-residue acetyltransferase] S-acetyldihydrolipoyllysine + Thiamin diphosphate (R03270, EC 1.2.4.1). Catalysed by pyruvate dehydrogenase E1 component: aceE.
3) [Dihydrolipoyllysine-residue acetyltransferase] S-acetyldihydrolipoyllysine => Acetyl-CoA + Enzyme N6-(dihydrolipoyl)lysine. Acetyl-CoA + Enzyme N6-(dihydrolipoyl)lysine <=> CoA + [Dihydrolipoyllysine-residue acetyltransferase] S-acetyldihydrolipoyllysine (R02569, EC 2.3.1.12). Catalysed by pyruvate dehydrogenase E2 component (dihydrolipoyllysine-residue acetyltransferase): aceF (HWQ17_08775).
Alternative to steps 1-3: Pyruvate => Acetyl-CoA. Pyruvate + CoA + NAD+ <=> Acetyl-CoA + CO2 + NADH + H+ (R00209, EC 1.2.1.104). Catalysed by pyruvate dehydrogenase E1 component: aceE; dihydrolipoyl dehydrogenase: lpdA (HWQ17_08770); pyruvate dehydrogenase E2 component (dihydrolipoyllysine-residue acetyltransferase): aceF. Alternatively: 2 Reduced ferredoxin + Acetyl-CoA + CO2 + 2 H+ <=> 2 Oxidized ferredoxin + Pyruvate + CoA (R01196, EC 1.2.7.1). Catalysed by pyruvate-ferredoxin/flavodoxin oxidoreductase: nifJ (HWQ17_01190). Alternatively: Pyruvate + CoA + Oxidized flavodoxin <=> Acetyl-CoA + CO2 + Reduced flavodoxin (R10866, EC 1.2.8.1). Catalysed by pyruvate-ferredoxin/flavodoxin oxidoreductase: nifJ.
4) Enzyme N6-(dihydrolipoyl)lysine <=> Enzyme N6-(lipoyl)lysine. Enzyme N6-(dihydrolipoyl)lysine + NAD+ <=> Enzyme N6-(lipoyl)lysine + NADH + H+ (R07618, EC 1.8.1.4). Catalysed by dihydrolipoyl dehydrogenase: lpdA.

Lipoic acid biosynthesis, plants and bacteria, octanoyl-ACP => dihydrolipoyl-E2/H (module M00881, complete in this genome)
1) Octanoyl-[acp] => [Lipoyl-carrier protein E2]-N6-octanoyl-L-lysine. Octanoyl-[acp] + Lipoyl-carrier protein E2 <=> [Lipoyl-carrier protein E2]-N6-octanoyl-L-lysine + Acyl-carrier protein (R12427, EC 2.3.1.181). Catalysed by lipoyl(octanoyl) transferase: lipB (HWQ17_06585).
2) [Lipoyl-carrier protein E2]-N6-octanoyl-L-lysine => Enzyme N6-(dihydrolipoyl)lysine. [Lipoyl-carrier protein E2]-N6-octanoyl-L-lysine + [Fe-S] cluster scaffold protein carrying a [4Fe-4S]2+ cluster + 2 S-Adenosyl-L-methionine + 2 Reduced [2Fe-2S] ferredoxin + 8 H+ <=> Enzyme N6-(dihydrolipoyl)lysine + [Fe-S] cluster scaffold protein + 2 Hydrogen sulfide + 4 Fe2+ + 2 L-Methionine + 2 5'-Deoxyadenosine + 2 Oxidized [2Fe-2S] ferredoxin (R12423, EC 2.8.1.8). Catalysed by lipoyl synthase: lipA (HWQ17_06595).
3) From the substrate of step 1: Octanoyl-[acp] => [Glycine cleavage system H]-N6-octanoyl-L-lysine. Octanoyl-[acp] + Glycine cleavage system H <=> [Glycine cleavage system H]-N6-octanoyl-L-lysine + Acyl-carrier protein (R12428, EC 2.3.1.181). Catalysed by lipoyl(octanoyl) transferase: lipB.
4) [Glycine cleavage system H]-N6-octanoyl-L-lysine => Dihydrolipoylprotein. [Glycine cleavage system H]-N6-octanoyl-L-lysine + [Fe-S] cluster scaffold protein carrying a [4Fe-4S]2+ cluster + 2 S-Adenosyl-L-methionine + 2 Reduced [2Fe-2S] ferredoxin + 8 H+ <=> Dihydrolipoylprotein + [Fe-S] cluster scaffold protein + 2 Hydrogen sulfide + 4 Fe2+ + 2 L-Methionine + 2 5'-Deoxyadenosine + 2 Oxidized [2Fe-2S] ferredoxin (R12424, EC 2.8.1.8). Catalysed by lipoyl synthase: lipA.

Glycine cleavage system (module M00621, complete in this genome)
1) Glycine + Lipoylprotein <=> [Protein]-S8-aminomethyldihydrolipoyllysine + CO2 (R03425, EC 1.4.4.2). Catalysed by glycine cleavage system P protein (glycine dehydrogenase): gcvP (HWQ17_17550).
2) [Protein]-S8-aminomethyldihydrolipoyllysine + Tetrahydrofolate <=> Dihydrolipoylprotein + 5,10-Methylenetetrahydrofolate + Ammonia (R04125, EC 2.1.2.10). Catalysed by glycine cleavage system T protein (aminomethyltransferase): gcvT (HWQ17_17540).
3) Dihydrolipoylprotein <=> Lipoylprotein. Dihydrolipoylprotein + NAD+ <=> Lipoylprotein + NADH + H+ (R03815, EC 1.8.1.4). Catalysed by dihydrolipoyl dehydrogenase: lpdA.
4) From the substrate of step 2: Glycine + Tetrahydrofolate => Ammonia + 5,10-Methylenetetrahydrofolate. Glycine + Tetrahydrofolate + NAD+ <=> 5,10-Methylenetetrahydrofolate + Ammonia + CO2 + NADH + H+ (R01221, EC 1.4.1.27). Catalysed by glycine cleavage system P protein (glycine dehydrogenase): gcvP; dihydrolipoyl dehydrogenase: lpdA; glycine cleavage system T protein (aminomethyltransferase): gcvT; glycine cleavage system H protein: gcvH (HWQ17_17545).

Further reactions
2-Oxoglutarate + Thiamin diphosphate => 3-Carboxy-1-hydroxypropyl-ThPP. 2-Oxoglutarate + Thiamin diphosphate <=> 3-Carboxy-1-hydroxypropyl-ThPP + CO2 (R00621, EC 1.2.4.2). Catalysed by 2-oxoglutarate dehydrogenase E1 component: sucA (HWQ17_06240).
3-Carboxy-1-hydroxypropyl-ThPP + Enzyme N6-(lipoyl)lysine <=> [Dihydrolipoyllysine-residue succinyltransferase] S-succinyldihydrolipoyllysine + Thiamin diphosphate (R03316, EC 1.2.4.2). Catalysed by 2-oxoglutarate dehydrogenase E1 component: sucA.
[Dihydrolipoyllysine-residue succinyltransferase] S-glutaryldihydrolipoyllysine => Enzyme N6-(dihydrolipoyl)lysine + Glutaryl-CoA. Glutaryl-CoA + Enzyme N6-(dihydrolipoyl)lysine <=> CoA + [Dihydrolipoyllysine-residue succinyltransferase] S-glutaryldihydrolipoyllysine (R02571, EC 2.3.1.61). Catalysed by 2-oxoglutarate dehydrogenase E2 component (dihydrolipoamide succinyltransferase): odhB (HWQ17_06235).
[Dihydrolipoyllysine-residue succinyltransferase] S-succinyldihydrolipoyllysine => Succinyl-CoA + Enzyme N6-(dihydrolipoyl)lysine. Succinyl-CoA + Enzyme N6-(dihydrolipoyl)lysine <=> CoA + [Dihydrolipoyllysine-residue succinyltransferase] S-succinyldihydrolipoyllysine (R02570, EC 2.3.1.61). Catalysed by 2-oxoglutarate dehydrogenase E2 component (dihydrolipoamide succinyltransferase): odhB.
(R)-Lipoate => Lipoyl-AMP. ATP + (R)-Lipoate <=> Diphosphate + Lipoyl-AMP (R07770, EC 6.3.1.20). Catalysed by lipoate---protein ligase: lplA (HWQ17_09360).
Octanoic acid => [Lipoyl-carrier protein E2]-N6-octanoyl-L-lysine. ATP + Octanoic acid + Lipoyl-carrier protein E2 <=> [Lipoyl-carrier protein E2]-N6-octanoyl-L-lysine + AMP + Diphosphate (R12429, EC 6.3.1.20). Catalysed by lipoate---protein ligase: lplA.
(R)-Lipoate => Lipoylprotein. ATP + (R)-Lipoate + Glycine cleavage system H <=> Lipoylprotein + AMP + Diphosphate (R12433, EC 6.3.1.20). Catalysed by lipoate---protein ligase: lplA.
Dihydrolipoate => Dihydrolipoyl-AMP. ATP + Dihydrolipoate <=> Dihydrolipoyl-AMP + Diphosphate (R12434). Catalysed by lipoate---protein ligase: lplA.
(R)-Lipoate => Enzyme N6-(lipoyl)lysine. ATP + (R)-Lipoate + Lipoyl-carrier protein E2 <=> Enzyme N6-(lipoyl)lysine + AMP + Diphosphate (R12449, EC 6.3.1.20). Catalysed by lipoate---protein ligase: lplA.

Modules complete in this genome
Glycine cleavage system (M00621)
Pyruvate oxidation, pyruvate => acetyl-CoA (M00307)
Lipoic acid biosynthesis, plants and bacteria, octanoyl-ACP => dihydrolipoyl-E2/H (M00881)
